Protein biosynthesis > aminoacyl-tRNA synthetase activities > phenylalanine-tRNA ligase heterodimer
Elaeis guineensis, MapMan bin assignment (PLAZA 5.0)

Identifier: 17.2.16
Parent bin: Protein biosynthesis > aminoacyl-tRNA synthetase activities
Child terms with annotated genes: Protein biosynthesis > aminoacyl-tRNA synthetase activities > phenylalanine-tRNA ligase heterodimer > subunit alpha (1); Protein biosynthesis > aminoacyl-tRNA synthetase activities > phenylalanine-tRNA ligase heterodimer > subunit beta (1)

Protein biosynthesis > aminoacyl-tRNA synthetase activities > phenylalanine-tRNA ligase heterodimer > subunit alpha (1):
- p5.00_sc00053_p0061

Protein biosynthesis > aminoacyl-tRNA synthetase activities > phenylalanine-tRNA ligase heterodimer > subunit beta (1):
- p5.00_sc00300_p0009
